Vitamins and Cofactor Biosynthesis in Corynebacterium urealyticum DSM 7109
Subsystem of EMBL GEMs Corynebacterium urealyticum DSM 7109, a genome-scale metabolic model of Corynebacterium urealyticum DSM 7109. It holds 3 reactions and 3 genes.
The model file names no subsystems; reactions are grouped by the subsystem or pathway that their identifiers have in BiGG, VMH, KEGG or MetaCyc, so a group may be only a fragment of its pathway.

1. Acyl Carrier Protein Synthase, EC 3.6.1.-
   CoA + H2O => 2 H+ + Pantetheine 4'-phosphate + Adenosine 3',5'-bisphosphate  (cytosol)
   Genes: CKV82_RS06580 [WP_012361098_1]

2. 2C-methyl-D-erythritol 2,4 cyclodiphosphate dehydratase
   2-C-methyl-D-erythritol 2,4-cyclodiphosphate + H+ + Ferredoxin (reduced form 4:2) => 1-hydroxy-2-methyl-2-(E)-butenyl 4-diphosphate + H2O + Ferredoxin (oxidized form 4:2)  (cytosol)
   Genes: ispG [WP_012360082_1]

3. Phosphopantothenate-cysteine ligase, EC 6.3.2.5
   D-4'-Phosphopantothenate + CTP + L-Cysteine => N-((R)-4-Phosphopantothenoyl)-L-cysteine + CDP + H+ + Phosphate  (cytosol)
   Genes: coaBC [WP_012360222_1]

Genes: CKV82_RS06580, ispG, coaBC